Organism: Pukyongia salina. Proteins placed by automatic annotation (unreviewed entries).

Sub-pathway: L-leucine from 3-methyl-2-oxobutanoate
Step 4 of 4: branched-chain-amino-acid transaminase (EC 2.6.1.42). Genes: C5O00_02980 (A0A2S0HU33)
  L-isoleucine + 2-oxoglutarate = (S)-3-methyl-2-oxopentanoate + L-glutamate [RHEA:24801]
  L-valine + 2-oxoglutarate = 3-methyl-2-oxobutanoate + L-glutamate [RHEA:24813]
  L-leucine + 2-oxoglutarate = 4-methyl-2-oxopentanoate + L-glutamate [RHEA:18321]
Step 4 of 4: branched-chain-amino-acid transaminase (EC 2.6.1.42). Genes: C5O00_09385 (A0A2S0HYU8)
  L-valine + 2-oxoglutarate = 3-methyl-2-oxobutanoate + L-glutamate [RHEA:24813]
  L-leucine + 2-oxoglutarate = 4-methyl-2-oxopentanoate + L-glutamate [RHEA:18321]
  L-isoleucine + 2-oxoglutarate = (S)-3-methyl-2-oxopentanoate + L-glutamate [RHEA:24801]

Pathway: L-leucine biosynthesis (amino-acid biosynthesis) in Pukyongia salina.
